DNA replication in Streptomyces chartreusis NRRL 3882

Class: Genetic information processing. Proteins placed by automatic annotation (unreviewed entries).

Member: ribonucleoside-diphosphate reductase (EC 1.17.4.1). Genes: nrdZ (SCNRRL3882_2654, A0A2N9B758), nrdB (SCNRRL3882_2655, A0A2N9B775)
  a 2'-deoxyribonucleoside 5'-diphosphate + [thioredoxin]-disulfide + H2O = a ribonucleoside 5'-diphosphate + [thioredoxin]-dithiol [RHEA:23252]
